# Glycerophospholipid metabolism - Sandaracinobacteroides saxicola
KEGG pathway sand00564
Organism: Sandaracinobacteroides saxicola (Prokaryotes > Bacteria > Alphaproteobacteria > Sandaracinobacteroides)
The steps and any description are KEGG's general ones. This genome's genes are matched to them by orthology.
Class: Metabolism > Lipid metabolism

Phosphatidylethanolamine (PE) biosynthesis, PA => PS => PE (module M00093, complete in this genome):
1) Phosphatidate => CDP-diacylglycerol. CTP + Phosphatidate <=> Diphosphate + CDP-diacylglycerol (R01799, EC 2.7.7.41). Catalysed by phosphatidate cytidylyltransferase: H3309_05940.
2) CDP-diacylglycerol => Phosphatidylserine. CDP-diacylglycerol + L-Serine <=> CMP + Phosphatidylserine (R01800, EC 2.7.8.8). Catalysed by CDP-diacylglycerol---serine O-phosphatidyltransferase: H3309_06775, H3309_10545.
3) Phosphatidylserine => Phosphatidylethanolamine. Phosphatidylserine <=> Phosphatidylethanolamine + CO2 (R02055, EC 4.1.1.65). Catalysed by phosphatidylserine decarboxylase: H3309_06770.

Further reactions:
- sn-Glycero-3-phosphocholine => sn-Glycerol 3-phosphate + Choline. sn-Glycero-3-phosphocholine + H2O <=> Choline + sn-Glycerol 3-phosphate (R01030, EC 3.1.4.46). Catalysed by glycerophosphoryl diester phosphodiesterase: H3309_07930.
- sn-Glycerol 3-phosphate <=> Glycerone phosphate. sn-Glycerol 3-phosphate + NAD+ <=> Glycerone phosphate + NADH + H+ (R00842, EC 1.1.1.94). Catalysed by glycerol-3-phosphate dehydrogenase (NAD(P)+): H3309_16370.
- 1-Acyl-sn-glycerol 3-phosphate => Phosphatidate. Phosphatidate + CoA <=> 1-Acyl-sn-glycerol 3-phosphate + Acyl-CoA (R02241, EC 2.3.1.51). Catalysed by 1-acyl-sn-glycerol-3-phosphate acyltransferase: H3309_03590.
- sn-Glycerol 3-phosphate <=> Glycerone phosphate. sn-Glycerol 3-phosphate + NADP+ <=> Glycerone phosphate + NADPH + H+ (R00844, EC 1.1.1.94). Catalysed by glycerol-3-phosphate dehydrogenase (NAD(P)+): H3309_16370.
- sn-Glycerol 3-phosphate <=> Glycerone phosphate. sn-Glycerol 3-phosphate + FAD <=> Glycerone phosphate + FADH2 (R00848, EC 1.1.5.3). Catalysed by glycerol-3-phosphate dehydrogenase: glpD (H3309_13045).
- sn-Glycerol 3-phosphate => 1-Acyl-sn-glycerol 3-phosphate. Acyl phosphate + sn-Glycerol 3-phosphate <=> 1-Acyl-sn-glycerol 3-phosphate + Orthophosphate (R12241, EC 2.3.1.275). Catalysed by acyl phosphate:glycerol-3-phosphate acyltransferase: plsY (H3309_14340).
- sn-Glycero-3-phosphoethanolamine => Ethanolamine + sn-Glycerol 3-phosphate. sn-Glycero-3-phosphoethanolamine + H2O <=> Ethanolamine + sn-Glycerol 3-phosphate (R01470, EC 3.1.4.46). Catalysed by glycerophosphoryl diester phosphodiesterase: H3309_07930.
- CDP-diacylglycerol => Phosphatidylglycerophosphate. CDP-diacylglycerol + sn-Glycerol 3-phosphate <=> CMP + Phosphatidylglycerophosphate (R01801, EC 2.7.8.5). Catalysed by CDP-diacylglycerol---glycerol-3-phosphate 3-phosphatidyltransferase: pgsA (H3309_07455).

Other genes on the map:
- H3309_07235: alpha/beta hydrolase [K01048; EC 3.1.1.5]

Modules complete in this genome:
- Phosphatidylethanolamine (PE) biosynthesis, PA => PS => PE (M00093)
